Cell wall biosynthesis in Paraburkholderia fungorum
Subsystem of Paraburkholderia_fungorum_MAG_03_testmultiplegenomes (TheMEMOLab/SalmonMicrobialGenomeAtlas_SMGA), a genome-scale metabolic model of Paraburkholderia fungorum. It holds 33 reactions and 25 genes.

- N-Acetyl-D-glucosamine(anhydrous)N-Acetylmuramyl-tripeptide + H2O -> L-alanine-D-glutamate-meso-2,6-diaminoheptanedioate + N-Acetyl-D-glucosamine(anhydrous)N-Acetylmuramic acid in the cytosol. N-Acetyl-D-glucosamine(anhydrous)N-Acetylmuramyl-tripeptide amidase, encoded by Paraburkholderia_fungorum_MAG_03__testmultiplegenomes.RAST.CDS.336 or Paraburkholderia_fungorum_MAG_03__testmultiplegenomes.RAST.CDS.6175.
- applipoprotein + phosphatidylethanolamine (dihexadecanoyl, n-C16:0) <-> 2-Acyl-sn-glycero-3-phosphoethanolamine (n-C16:0) + H+ + Lipoprotein in the cytosol. apolipoprotein N-acyltransferase (phosphatidylethanolamine, periplasm), encoded by Paraburkholderia_fungorum_MAG_03__testmultiplegenomes.RAST.CDS.4690.
- applipoprotein + Phosphatidylglycerol (dihexadecanoyl, n-C16:0) <-> 2-Acyl-sn-glycero-3-phosphoglycerol (n-C16:0) + H+ + Lipoprotein in the cytosol. apolipoprotein N-acyltransferase (phosphatidylglycerol, periplasm), encoded by Paraburkholderia_fungorum_MAG_03__testmultiplegenomes.RAST.CDS.4690.
- 1,6-anhydrous-N-Acetylmuramyl-tripeptide + H2O -> L-alanine-D-glutamate-meso-2,6-diaminoheptanedioate + 1,6-anhydrous-N-Acetylmuramate in the cytosol. anhydrous-N-Acetylmuramyl-tripeptide amidase, encoded by Paraburkholderia_fungorum_MAG_03__testmultiplegenomes.RAST.CDS.336 or Paraburkholderia_fungorum_MAG_03__testmultiplegenomes.RAST.CDS.6175.
- 1,6-anhydrous-N-Acetylmuramate + ATP + H2O -> N-acetylmuramate 6-phosphate + ADP + H+ in the cytosol. 1,6-anhydrous-N-Acetylmuramate kinase, encoded by Paraburkholderia_fungorum_MAG_03__testmultiplegenomes.RAST.CDS.4706.
- 1,6-anhydrous-N-Acetylmuramyl-tetrapeptide + H2O -> L-alanine-D-glutamate-meso-2,6-diaminoheptanedioate-D-alanine + 1,6-anhydrous-N-Acetylmuramate in the cytosol. anhydrous-N-Acetylmuramyl-tetrapeptide amidase, encoded by Paraburkholderia_fungorum_MAG_03__testmultiplegenomes.RAST.CDS.336 or Paraburkholderia_fungorum_MAG_03__testmultiplegenomes.RAST.CDS.6175.
- L-alanine-D-glutamate-meso-2,6-diaminoheptanedioate-D-alanine + ATP + UDP-N-acetylmuramate -> ADP + H+ + phosphate + UDP-N-acetylmuramoyl-L-alanyl-D-gamma-glutamyl-meso-2,6-diaminopimelate-D-alanine in the cytosol. UDP-N-acetylmuramate:L-alanyl-gamma-D-glutamyl-meso-diaminopimelate-D-alanine ligase, encoded by Paraburkholderia_fungorum_MAG_03__testmultiplegenomes.RAST.CDS.353.
- Acetyl-CoA + D-Glucosamine 1-phosphate -> N-Acetyl-D-glucosamine 1-phosphate + CoA + H+ in the cytosol. glucosamine-1-phosphate N-acetyltransferase (EC 2.3.1.157, 2.3.1.4), encoded by Paraburkholderia_fungorum_MAG_03__testmultiplegenomes.RAST.CDS.3050 and Paraburkholderia_fungorum_MAG_03__testmultiplegenomes.RAST.CDS.3050.
- ATP + Ammonium + Undecaprenyl-diphospho-N-acetylmuramoyl-(N-acetylglucosamine)-L-alanyl-D-glutamyl-L-lysyl-D-alanyl-D-alanine -> ADP + H+ + phosphate + Undecaprenyl-diphospho-N-acetylmuramoyl-(N-acetylglucosamine)-L-alanyl-D-glutaminyl-L-lysyl-D-alanyl-D-alanine in the cytosol. glutamine synthetase (uaaAgld) (EC 6.3.1.2), encoded by Paraburkholderia_fungorum_MAG_03__testmultiplegenomes.RAST.CDS.1893.
- H2O + two disacharide linked murein units, pentapeptide crosslinked tetrapeptide (A2pm->D-ala) (middle of chain) <-> D-alanine + two disacharide linked murein units, tetrapeptide corsslinked tetrapeptide (A2pm->D-ala) (middle of chain) in the cytosol. murein D,D-carboxypeptidase (murein5px4p) (periplasm), encoded by Paraburkholderia_fungorum_MAG_03__testmultiplegenomes.RAST.CDS.5010 or Paraburkholderia_fungorum_MAG_03__testmultiplegenomes.RAST.CDS.6104.
- 45 D-alanine + 45 ATP + Prenol-45n teichoic acid -> 45 AMP + 45 H2O + 45 Diphosphate + Prenol-45n teichoic acid-alanine substituted in the cytosol. D-alanine-polyphosphoribitol ligase, encoded by Paraburkholderia_fungorum_MAG_03__testmultiplegenomes.RAST.CDS.5230.
- H2O + two linked disacharide pentapeptide and tetrapeptide murein units (uncrosslinked, middle of chain) <-> D-alanine + two linked disacharide tetrapeptide murein units (uncrosslinked, middle of chain) in the cytosol. murein D,D-carboxypeptidase (murein5p4p) (periplasm), encoded by Paraburkholderia_fungorum_MAG_03__testmultiplegenomes.RAST.CDS.5010 or Paraburkholderia_fungorum_MAG_03__testmultiplegenomes.RAST.CDS.6104.
- H2O + three disacharide linked murein units (tetrapeptide crosslinked tetrapeptide (A2pm->D-ala) & tetrapeptide corsslinked tetrapepti... <Preview truncated at 128 characters> <-> three disacharide linked murein units (tetrapeptide crosslinked tetrapeptide (A2pm->D-ala), one uncrosslinked tetrapaptide) (mid... <Preview truncated at 128 characters> in the cytosol. murein D,D-endopeptidase (murein4px4px4p) (periplasm), encoded by Paraburkholderia_fungorum_MAG_03__testmultiplegenomes.RAST.CDS.5010 or Paraburkholderia_fungorum_MAG_03__testmultiplegenomes.RAST.CDS.6104.
- 2 O16 antigen undecaprenyl diphosphate <-> H+ + (O16 antigen)x2 undecaprenyl diphosphate + Undecaprenyl diphosphate in the cytosol. O16 antigen polymerase (periplasm), encoded by Paraburkholderia_fungorum_MAG_03__testmultiplegenomes.RAST.CDS.3991.
- (O16 antigen)x2 undecaprenyl diphosphate + O16 antigen undecaprenyl diphosphate <-> H+ + (O16 antigen)x3 undecaprenyl diphosphate + Undecaprenyl diphosphate in the cytosol. O16 antigen polymerase (periplasm), encoded by Paraburkholderia_fungorum_MAG_03__testmultiplegenomes.RAST.CDS.3991.
- H2O + Undecaprenyl diphosphate -> H+ + phosphate + Undecaprenyl phosphate in the cytosol. undecaprenyl-diphosphatase, encoded by Paraburkholderia_fungorum_MAG_03__testmultiplegenomes.RAST.CDS.3213 or Paraburkholderia_fungorum_MAG_03__testmultiplegenomes.RAST.CDS.6282.
- UDP-N-acetylmuramoyl-L-alanyl-gamma-D-glutamyl-L-lysyl-D-alanyl-D-alanine + Undecaprenyl phosphate -> Undecaprenyl-diphospho-N-acetylmuramoyl-L-alanyl-gamma-D-glutamyl-L-lysyl-D-alanyl-D-alanine + UMP in the cytosol. phospho-N-acetylmuramoyl-pentapeptide-transferase (gamma-glutamate) (EC 2.7.8.13), encoded by Paraburkholderia_fungorum_MAG_03__testmultiplegenomes.RAST.CDS.297.
- Undecaprenyl-diphospho-N-acetylmuramoyl-L-alanyl-gamma-D-glutamyl-L-lysyl-D-alanyl-D-alanine + UDP-N-acetyl-alpha-D-glucosamine(2-) -> H+ + Undecaprenyl-diphospho-N-acetylmuramoyl-(N-acetylglucosamine)-L-alanyl-gamma-D-glutamyl-L-lysyl-D-alanyl-D-alanine + UDP in the cytosol. UDP-N-acetylglucosamine-N-acetylmuramyl-(pentapeptide)pyrophosphoryl-undecaprenol N-acetylglucosamine transferase (EC 2.4.1.227), encoded by Paraburkholderia_fungorum_MAG_03__testmultiplegenomes.RAST.CDS.300.
- ATP + Ammonium + Undecaprenyl-diphospho-N-acetylmuramoyl-(N-acetylglucosamine)-L-alanyl-gamma-D-glutamyl-L-lysyl-D-alanyl-D-alanine -> ADP + H+ + phosphate + Undecaprenyl-diphospho-N-acetylmuramoyl-(N-acetylglucosamine)-L-alanyl-D-isoglutaminyl-L-lysyl-D-alanyl-D-alanine in the cytosol. glutamine synthetase (uaaGgla) (EC 6.3.1.2, 6.3.5.-), encoded by Paraburkholderia_fungorum_MAG_03__testmultiplegenomes.RAST.CDS.1893.
- Undecaprenyl phosphate + UDP-N-acetylmuramoyl-L-alanyl-D-glutamyl-meso-2,6-diaminopimeloyl-D-alanyl-D-alanine -> Undecaprenyl-diphospho-N-acetylmuramoyl-L-alanyl-D-glutamyl-meso-2,6-diaminopimeloyl-D-alanyl-D-alanine + UMP in the cytosol. phospho-N-acetylmuramoyl-pentapeptide-transferase (meso-2,6-diaminopimelate) (EC 2.7.8.13), encoded by Paraburkholderia_fungorum_MAG_03__testmultiplegenomes.RAST.CDS.297.
- UDP-N-acetyl-alpha-D-glucosamine(2-) + Undecaprenyl-diphospho-N-acetylmuramoyl-L-alanyl-D-glutamyl-meso-2,6-diaminopimeloyl-D-alanyl-D-alanine -> H+ + Undecaprenyl-diphospho-N-acetylmuramoyl-(N-acetylglucosamine)-L-ala-D-glu-meso-2,6-diaminopimeloyl-D-ala-D-ala + UDP in the cytosol. UDP-N-acetylglucosamine-N-acetylmuramyl-(pentapeptide)pyrophosphoryl-undecaprenol N-acetylglucosamine transferase (EC 2.4.1.227), encoded by Paraburkholderia_fungorum_MAG_03__testmultiplegenomes.RAST.CDS.300.
- ATP + Ammonium + Undecaprenyl-diphospho-N-acetylmuramoyl-(N-acetylglucosamine)-L-ala-D-glu-meso-2,6-diaminopimeloyl-D-ala-D-ala -> ADP + H+ + phosphate + Undecaprenyl-diphospho-N-acetylmuramoyl-(N-acetylglucosamine)-L-alanyl-D-glutaminyl-meso-2,6-diaminopimeloyl-D-alanyl-D-alanine in the cytosol. glutamine synthetase (uaagmda) (EC 6.3.1.2), encoded by Paraburkholderia_fungorum_MAG_03__testmultiplegenomes.RAST.CDS.1893.
- Peptidoglycan polymer (n-1 subunits) + H+ + Undecaprenyl-diphospho-N-acetylmuramoyl-(N-acetylglucosamine)-L-ala-D-glu-meso-2,6-diaminopimeloyl-D-ala-D-ala -> Peptidoglycan polymer (n subunits) + CO2 + Undecaprenyl diphosphate in the cytosol. Peptidoglycan subunit synthesis, encoded by Paraburkholderia_fungorum_MAG_03__testmultiplegenomes.RAST.CDS.3281.
- D-Glucosamine 1-phosphate <-> D-Glucosamine 6-phosphate in the cytosol. phosphoglucosamine mutase (EC 5.4.2.10), encoded by Paraburkholderia_fungorum_MAG_03__testmultiplegenomes.RAST.CDS.3190.
- dTDP-4-dehydro-6-deoxy-alpha-D-glucose(2-) -> dTDP-4-dehydro-6-deoxy-L-mannose(2-) in the cytosol. DTDP-4-Dehydrorhamnose 3, 5-Epimerase (EC 5.1.3.13), encoded by Paraburkholderia_fungorum_MAG_03__testmultiplegenomes.RAST.CDS.4354 or Paraburkholderia_fungorum_MAG_03__testmultiplegenomes.RAST.CDS.2762.
- GDP-L-rhamnose + NADP+ <-> GDP-4-oxo-L-rhamnose + H+ + NADPH in the cytosol. dTDP-6-deoxy-L-mannose:NADP+ 4-oxidoreductase, encoded by Paraburkholderia_fungorum_MAG_03__testmultiplegenomes.RAST.CDS.4586.
- D-Alanyl-D-alanine + ATP + UDP-N-acetylmuramoyl-L-alanyl-gamma-D-glutamyl-L-lysine <-> ADP + H+ + phosphate + UDP-N-acetylmuramoyl-L-alanyl-gamma-D-glutamyl-L-lysyl-D-alanyl-D-alanine in the cytosol. UDP-N-acetylmuramoyl-L-alanyl-D-glutamyl-L-lysine:alanyl-D-alanine, encoded by Paraburkholderia_fungorum_MAG_03__testmultiplegenomes.RAST.CDS.296.
- H+ + NADPH + UDP-N-acetyl-3-O-(1-carboxyvinyl)-D-glucosamine -> NADP+ + UDP-N-acetylmuramate in the cytosol. UDP-N-acetylenolpyruvoylglucosamine reductase (EC 1.3.1.98), encoded by Paraburkholderia_fungorum_MAG_03__testmultiplegenomes.RAST.CDS.6184.
- L-alanine + ATP + UDP-N-acetylmuramate -> ADP + H+ + phosphate + UDP-N-acetylmuramoyl-L-alanine in the cytosol. UDP-N-acetylmuramoyl-L-alanine synthetase (EC 6.3.2.8), encoded by Paraburkholderia_fungorum_MAG_03__testmultiplegenomes.RAST.CDS.301.
- ATP + D-Glutamate + UDP-N-acetylmuramoyl-L-alanine -> ADP + H+ + phosphate + UDP-N-acetylmuramoyl-L-alanyl-D-glutamate in the cytosol. UDP-N-acetylmuramoyl-L-alanyl-D-glutamate synthetase (EC 6.3.2.9), encoded by Paraburkholderia_fungorum_MAG_03__testmultiplegenomes.RAST.CDS.298.
- meso-2,6-Diaminoheptanedioate + ATP + UDP-N-acetylmuramoyl-L-alanyl-D-glutamate -> ADP + H+ + phosphate + UDP-N-acetylmuramoyl-L-alanyl-D-gamma-glutamyl-meso-2,6-diaminopimelate in the cytosol. UDP-N-acetylmuramoyl-L-alanyl-D-glutamyl-meso-2,6-diaminopimelate synthetase (EC 6.3.2.13), encoded by Paraburkholderia_fungorum_MAG_03__testmultiplegenomes.RAST.CDS.295.
- D-Alanyl-D-alanine + ATP + UDP-N-acetylmuramoyl-L-alanyl-D-gamma-glutamyl-meso-2,6-diaminopimelate -> ADP + H+ + phosphate + UDP-N-acetylmuramoyl-L-alanyl-D-glutamyl-meso-2,6-diaminopimeloyl-D-alanyl-D-alanine in the cytosol. UDP-N-acetylmuramoyl-L-alanyl-D-glutamyl-meso-2,6-diaminopimeloyl-D-alanyl-D-alanine synthetase (EC 6.3.2.10), encoded by Paraburkholderia_fungorum_MAG_03__testmultiplegenomes.RAST.CDS.296.
- Farnesyl diphosphate + 8 Isopentenyl diphosphate -> 8 Diphosphate + Undecaprenyl diphosphate in the cytosol. Undecaprenyl diphosphate synthase (EC 2.5.1, 2.5.1.31, 2.5.1.), no gene assigned.